N-glycan degradation in Talaromyces rugulosus

Class: Glycan metabolism. Proteins placed by automatic annotation (unreviewed entries).

Other members. Genes: TRUGW13939_01416 (A0A7H8QK68), TRUGW13939_01566 (A0A7H8QKL1), TRUGW13939_06533 (A0A7H8QZ71), TRUGW13939_06739 (A0A7H8QZU6), TRUGW13939_08115 (A0A7H8R3J7), TRUGW13939_09951 (A0A7H8R909), TRUGW13939_09644 (A0A7H8RD44), TRUGW13939_11757 (A0A7H8RDL5), TRUGW13939_11802 (A0A7H8RET3)
